One subsystem of AGORA2 Pseudomonas putida PC2, a genome-scale metabolic model of Pseudomonas putida PC2, version 2.01: 8 reactions and 20 genes.
Reactions are grouped by the subsystem they have in other AGORA2 strains.

1. Sulfate adenyltransferase, EC 2.7.7.4
   ATP + GTP + H2O + sulfate => 5-adenylyl sulfate(2-) + GDP + phosphate + Diphosphate  (cytoplasm)
   Genes: Pseudomonas_putida_PC2__.RAST.CDS.4669 and Pseudomonas_putida_PC2__.RAST.CDS.4670

2. AMP,sulfite:(FAD) oxidoreductase, EC 1.8.99.2
   AMP + FAD + 2 H+ + Sulfite <=> 5-adenylyl sulfate(2-) + FADH2  (cytoplasm)
   Genes: Pseudomonas_putida_PC2__.RAST.CDS.668 and Pseudomonas_putida_PC2__.RAST.CDS.669

3. sulfite reductase (NADPH2), EC 1.8.2.2
   3 H2O + Hydrogen sulfide + 3 NADP+ <=> 5 H+ + 3 NADPH + Sulfite  (cytoplasm)
   Genes: Pseudomonas_putida_PC2__.RAST.CDS.3161 and unknown gene

4. Thiosulfate Sulfurtransferase, EC 2.8.1.1
   hydrogen cyanide + thiosulfate(2-) <=> H+ + Sulfite + thiocyanate  (cytoplasm)
   Genes: Pseudomonas_putida_PC2__.RAST.CDS.881

5. Taurine dioxygenase, EC 1.14.11.17
   2-Oxoglutarate + O2 + Taurine => Aminoacetaldehyde + CO2 + H+ + Sulfite + Succinate  (cytoplasm)
   Genes: Pseudomonas_putida_PC2__.RAST.CDS.678 or Pseudomonas_putida_PC2__.RAST.CDS.300 or Pseudomonas_putida_PC2__.RAST.CDS.700

6. FMN-dependent monooxygenase taurine
   Reduced FMN + O2 + Taurine => Aminoacetaldehyde + FMN + H2O + H+ + Sulfite  (cytoplasm)
   Genes: Pseudomonas_putida_PC2__.RAST.CDS.3256 or Pseudomonas_putida_PC2__.RAST.CDS.3390 or Pseudomonas_putida_PC2__.RAST.CDS.2747 or Pseudomonas_putida_PC2__.RAST.CDS.3384 or Pseudomonas_putida_PC2__.RAST.CDS.3259 or Pseudomonas_putida_PC2__.RAST.CDS.2361 or Pseudomonas_putida_PC2__.RAST.CDS.708 or Pseudomonas_putida_PC2__.RAST.CDS.2459

7. AMP,sulfite:thioredoxin-disulfide oxidoreductase(adenosine-5-phosphosulfate-forming), EC 1.8.4.10
   H2O + Phosphoadenosine phosphosulfate + Reduced thioredoxin => AMP + 2 H+ + phosphate + Sulfite + Oxidized thioredoxin  (cytoplasm)
   Genes: Pseudomonas_putida_PC2__.RAST.CDS.2292 and Pseudomonas_putida_PC2__.RAST.CDS.2292

8. Thioredoxin reductase (EC 1.8.1.9)
   H+ + NADPH + Oxidized thioredoxin <=> NADP+ + Reduced thioredoxin  (cytoplasm)
   Genes: Pseudomonas_putida_PC2__.RAST.CDS.1916 or Pseudomonas_putida_PC2__.RAST.CDS.1262

Subsystem: Sulfur metabolism